A KEGG organism pathway
Organism: Veillonella nakazawae (Prokaryotes > Bacteria > other Bacillota > Veillonella)
The steps and any description are KEGG's general ones. This genome's genes are matched to them by orthology.
Only part of this genome's gene assignments is listed here.

[Reaction sequence 1 (genes listed for only part of it)]
Step 1: UDP-N-acetyl-alpha-D-glucosamine => UDP-3-O-(3-hydroxytetradecanoyl)-N-acetylglucosamine. (3R)-3-Hydroxytetradecanoyl-[acyl-carrier protein] + UDP-N-acetyl-alpha-D-glucosamine <=> Acyl-carrier protein + UDP-3-O-(3-hydroxytetradecanoyl)-N-acetylglucosamine (R04567, EC 2.3.1.129). Catalysed by UDP-N-acetylglucosamine acyltransferase: lpxA (VEIT17_12810).
Step 2: UDP-3-O-(3-hydroxytetradecanoyl)-N-acetylglucosamine => UDP-3-O-(3-hydroxytetradecanoyl)-D-glucosamine. UDP-3-O-(3-hydroxytetradecanoyl)-N-acetylglucosamine + H2O <=> UDP-3-O-(3-hydroxytetradecanoyl)-D-glucosamine + Acetate (R04587, EC 3.5.1.108). Catalysed by UDP-3-O-[3-hydroxymyristoyl] N-acetylglucosamine deacetylase: lpxC (VEIT17_12830).
Step 3: UDP-3-O-(3-hydroxytetradecanoyl)-D-glucosamine => UDP-2,3-bis(3-hydroxytetradecanoyl)glucosamine. UDP-3-O-(3-hydroxytetradecanoyl)-D-glucosamine + (3R)-3-Hydroxytetradecanoyl-[acyl-carrier protein] <=> UDP-2,3-bis(3-hydroxytetradecanoyl)glucosamine + Acyl-carrier protein (R04550, EC 2.3.1.191). Catalysed by UDP-3-O-[3-hydroxymyristoyl] glucosamine N-acyltransferase: lpxD (VEIT17_12850).
Step 4: UDP-2,3-bis(3-hydroxytetradecanoyl)glucosamine => Lipid X. UDP-2,3-bis(3-hydroxytetradecanoyl)glucosamine + H2O <=> UMP + Lipid X (R04549, EC 3.6.1.54). Catalysed by UDP-2,3-diacylglucosamine hydrolase: VEIT17_12800.
Step 5: UDP-2,3-bis(3-hydroxytetradecanoyl)glucosamine + Lipid X => Lipid A disaccharide. UDP-2,3-bis(3-hydroxytetradecanoyl)glucosamine + Lipid X <=> UDP + Lipid A disaccharide (R04606, EC 2.4.1.182). Catalysed by lipid-A-disaccharide synthase: lpxB (VEIT17_12790).
Step 6: Lipid A disaccharide => 2,3,2'3'-Tetrakis(3-hydroxytetradecanoyl)-D-glucosaminyl-1,6-beta-D-glucosamine 1,4'-bisphosphate. ATP + Lipid A disaccharide <=> ADP + 2,3,2'3'-Tetrakis(3-hydroxytetradecanoyl)-D-glucosaminyl-1,6-beta-D-glucosamine 1,4'-bisphosphate (R04657, EC 2.7.1.130). Catalysed by tetraacyldisaccharide 4'-kinase: lpxK (VEIT17_12760).
Step 7: 2,3,2'3'-Tetrakis(3-hydroxytetradecanoyl)-D-glucosaminyl-1,6-beta-D-glucosamine 1,4'-bisphosphate => 3-Deoxy-D-manno-octulosonyl-lipid IV(A). 2,3,2'3'-Tetrakis(3-hydroxytetradecanoyl)-D-glucosaminyl-1,6-beta-D-glucosamine 1,4'-bisphosphate + CMP-3-deoxy-D-manno-octulosonate <=> 3-Deoxy-D-manno-octulosonyl-lipid IV(A) + CMP (R04658, EC 2.4.99.12). Catalysed by 3-deoxy-D-manno-octulosonic-acid transferase: kdtA (VEIT17_12770).
Step 8: 3-Deoxy-D-manno-octulosonyl-lipid IV(A) => KDO2-lipid IVA. 3-Deoxy-D-manno-octulosonyl-lipid IV(A) + CMP-3-deoxy-D-manno-octulosonate <=> KDO2-lipid IVA + CMP (R05074, EC 2.4.99.13). Catalysed by 3-deoxy-D-manno-octulosonic-acid transferase: kdtA.
Step 9: KDO2-lipid IVA => Lauroyl-KDO2-lipid IV(A). Reaction R05146.
Step 10: Lauroyl-KDO2-lipid IV(A) => KDO2-lipid A. Reaction R05075.

[Further reactions]
3-Deoxy-D-manno-octulosonyl-lipid IV(A) + CMP-3-deoxy-D-manno-octulosonate <=> Di[3-deoxy-D-manno-octulosonyl]-lipid IV(A) + CMP (R06285, EC 2.4.99.13). Catalysed by 3-deoxy-D-manno-octulosonic-acid transferase: kdtA.

[Other genes on the map]
VEIT17_10690: glycosyl transferase [K02841; EC 2.4.99.23]
VEIT17_10680: ADP-heptose--LPS heptosyltransferase [K02843; EC 2.4.99.24]
VEIT17_00240: hypothetical protein [K02847; EC 2.4.99.26]

Name of this pathway: Lipopolysaccharide biosynthesis - Veillonella nakazawae
KEGG pathway vnk00540
Class: Metabolism > Glycan biosynthesis and metabolism
